Glyoxylate cycle in Caballeronia insecticola

Class: Carbohydrate metabolism. Proteins placed by automatic annotation (unreviewed entries).

Sub-pathway: (S)-malate from isocitrate
Step 2 of 2: malate synthase (EC 2.3.3.9). Genes: aceB (BRPE64_ACDS11500, R4WGI7), glcB (BRPE64_DCDS02350, R4X368)
  glyoxylate + acetyl-CoA + H2O = (S)-malate + CoA + H(+) [RHEA:18181]
